Lipopolysaccharide Biosynthesis / Recycling in Thalassobius maritimus DSM 28223
Subsystem of EMBL GEMs Thalassobius maritimus DSM 28223, a genome-scale metabolic model of Thalassobius maritimus DSM 28223. It holds 19 reactions and 12 genes.
The model file names no subsystems; reactions are grouped by the subsystem or pathway that their identifiers have in BiGG, VMH, KEGG or MetaCyc, so a group may be only a fragment of its pathway.

reaction | equation | compartment | EC | gene rule | PMID
KDOPS: 3-deoxy -D-manno-octulosonic -acid 8-phosphate synthase | D-Arabinose 5-phosphate + H2O + Phosphoenolpyruvate => 3-Deoxy-D-manno-octulosonate 8-phosphate + Phosphate | cytosol | 2.5.1.55 | WP_072794176.1 | -
KDOPP: 3-deoxy-manno-octulosonate-8-phosphatase | H2O + 3-Deoxy-D-manno-octulosonate 8-phosphate => 3-Deoxy-D-manno-2-octulosonate + Phosphate | cytosol | 3.1.3.45 | - | -
KDOCT2: 3-deoxy-manno-octulosonate cytidylyltransferase | CTP + 3-Deoxy-D-manno-2-octulosonate => CMP-3-deoxy-D-manno-octulosonate + Diphosphate | cytosol | 2.7.7.38 | WP_072794177.1 | -
MOAT: 3-deoxy-D-manno-octulosonic acid transferase | CMP-3-deoxy-D-manno-octulosonate + 2,3,2'3'-Tetrakis(beta-hydroxymyristoyl)-D-glucosaminyl-1,6-beta-D-glucosamine 1,4'-bisphosphate => CMP + H+ + KDO-lipid IV(A) | cytosol | 2.4.99.12 | WP_084604771.1 | -
MOAT2: 3-deoxy-D-manno-octulosonic acid transferase | CMP-3-deoxy-D-manno-octulosonate + KDO-lipid IV(A) => CMP + H+ + KDO(2)-lipid IV(A) | cytosol | 2.4.99.13 | WP_084604771.1 | -
EDTXS1: Endotoxin Synthesis (lauroyl transferase) | Dodecanoyl-ACP (n-C12:0ACP) + KDO(2)-lipid IV(A) => Acyl carrier protein + KDO(2)-lipid IV(A) with laurate | cytosol | 2.3.1.241 | WP_072792695.1 | -
UAGAAT: UDP-N-acetylglucosamine acyltransferase | (R)-3-Hydroxytetradecanoyl-[acyl-carrier protein] + UDP-N-acetyl-D-glucosamine <=> Acyl carrier protein + UDP-3-O-(3-hydroxytetradecanoyl)-N-acetylglucosamine | cytosol | 2.3.1.129 | WP_072789218.1 or (WP_072789218.1 and WP_072790518.1) | -
UHGADA: UDP-3-O-acetylglucosamine deacetylase | H2O + UDP-3-O-(3-hydroxytetradecanoyl)-N-acetylglucosamine => Acetate + UDP-3-O-(3-hydroxytetradecanoyl)-D-glucosamine | cytosol | 3.5.1.108 | WP_072793999.1 | -
U23GAAT: UDP-3-O-(3-hydroxymyristoyl)glucosamine acyltransferase | (R)-3-Hydroxytetradecanoyl-[acyl-carrier protein] + UDP-3-O-(3-hydroxytetradecanoyl)-D-glucosamine => Acyl carrier protein + H+ + UDP-2,3-bis(3-hydroxytetradecanoyl)glucosamine | cytosol | 2.3.1.191 | WP_072789662.1 | -
LPADSS: Lipid A disaccaride synthase | 2,3-Bis(3-hydroxytetradecanoyl)-beta-D-glucosaminyl 1-phosphate + UDP-2,3-bis(3-hydroxytetradecanoyl)glucosamine => H+ + Lipid A Disaccharide + UDP | cytosol | 2.4.1.182 | WP_072789222.1 | -
TDSK: Tetraacyldisaccharide 4'kinase | ATP + Lipid A Disaccharide => ADP + H+ + 2,3,2'3'-Tetrakis(beta-hydroxymyristoyl)-D-glucosaminyl-1,6-beta-D-glucosamine 1,4'-bisphosphate | cytosol | 2.7.1.130 | WP_072793420.1 | -
USHD: UDP-sugar hydrolase | H2O + UDP-2,3-bis(3-hydroxytetradecanoyl)glucosamine => 2 H+ + 2,3-Bis(3-hydroxytetradecanoyl)-beta-D-glucosaminyl 1-phosphate + UMP | cytosol | 3.6.1.54 | - | -
EDTXS2: Endotoxin Synthesis (myristoyl transferase) | KDO(2)-lipid IV(A) with laurate + Myristoyl-ACP (n-C14:0ACP) => Acyl carrier protein + KDO(2)-lipid (A) | cytosol | 2.3.1.243 | - | -
LIPAabcpp: Lipid A transport via ABC system (periplasm) | ATP [cytosol] + H2O [cytosol] + KDO(2)-lipid (A) [cytosol] => ADP [cytosol] + H+ [cytosol] + Phosphate [cytosol] + KDO(2)-lipid (A) [periplasm] | several | - | WP_072790841.1 or WP_072793871.1 | -
LIPAtex: Lipid A transport via vector (periplasm to extracellular) | KDO(2)-lipid (A) [periplasm] => KDO(2)-lipid (A) [extracellular space] | several | - | - | -
OGLT: Galactosyltransferase LPS O antigen biosynthesis | Undecaprenyl phosphate + UDPgalactose => UMP + Undecaprenyl-diphosphate-galactose | cytosol | - | - | -
ORLT: Rhamnosyl transferase LPS O antigen biosynthesis | DTDP-L-rhamnose + Undecaprenyl-diphosphate-galactose => DTDP + H+ + Undecaprenyl-diphosphate-galactose-rhamnose | cytosol | - | - | -
OMLT: Mannosyl transferase LPS O antigen biosynthesis | GDP-D-mannose + Undecaprenyl-diphosphate-galactose-rhamnose => GDP + H+ + Undecaprenyl-diphosphate-galactose-rhamnose-mannose | cytosol | - | - | -
OALT: Abequosyl transferase LPS O antigen biosynthesis | Undecaprenyl-diphosphate-galactose-rhamnose-mannose + CDP-abequose => CDP + H+ + Undecaprenyl diphosphate galactose-rhamnose-mannose-abequose | cytosol | - | - | -

Genes: WP_072792695.1, WP_072794177.1, WP_072794176.1, WP_072790841.1, WP_072793871.1, WP_072789222.1, WP_084604771.1, WP_072793420.1, WP_072789662.1, WP_072789218.1, WP_072790518.1, WP_072793999.1